# Ether lipid metabolism - Ursus maritimus (polar bear)
KEGG pathway umr00565
Organism: Ursus maritimus (polar bear) (Eukaryotes > Animals > Mammals > Carnivora)
The steps and any description are KEGG's general ones. This genome's genes are matched to them by orthology.
Class: Metabolism > Lipid metabolism

Sulfoglycolipids biosynthesis, ceramide/1-alkyl-2-acylglycerol => sulfatide/seminolipid (module M00067, complete in this genome)
1) N-Acylsphingosine => Galactosylceramide. UDP-alpha-D-galactose + N-Acylsphingosine <=> UDP + Galactosylceramide (R01500, EC 2.4.1.47). Catalysed by ceramide galactosyltransferase: UGT8 (103661766).
2) Galactosylceramide => Sulfatide. 3'-Phosphoadenylyl sulfate + Galactosylceramide <=> Adenosine 3',5'-bisphosphate + Sulfatide (R04017, EC 2.8.2.11). Catalysed by galactosylceramide sulfotransferase: 103681122, 121100056.
3) New starting compound: 1-Alkyl-2-acylglycerol => Galactosyl-1-alkyl-2-acylglycerol. 1-Alkyl-2-acylglycerol + UDP-alpha-D-galactose <=> Galactosyl-1-alkyl-2-acylglycerol + UDP (R10804, EC 2.4.1.47). Catalysed by ceramide galactosyltransferase: UGT8.
4) Galactosyl-1-alkyl-2-acylglycerol => Seminolipid. 3'-Phosphoadenylyl sulfate + Galactosyl-1-alkyl-2-acylglycerol <=> Adenosine 3',5'-bisphosphate + Seminolipid (R10805, EC 2.8.2.11). Catalysed by galactosylceramide sulfotransferase: 103681122, 121100056.

Further reactions
* 1-(1-Alkenyl)-sn-glycero-3-phosphocholine => sn-Glycero-3-phosphocholine. 1-(1-Alkenyl)-sn-glycero-3-phosphocholine + H2O <=> Aldehyde + sn-Glycero-3-phosphocholine (R02745, EC 3.3.2.2). Catalysed by alkenylglycerophosphocholine hydrolase: TMEM86A (103659399), TMEM86B (103680265).
* sn-Glycero-3-phosphoethanolamine => 1-(1-Alkenyl)-sn-glycero-3-phosphoethanolamine. 1-(1-Alkenyl)-sn-glycero-3-phosphoethanolamine + H2O <=> Aldehyde + sn-Glycero-3-phosphoethanolamine (R03415, EC 3.3.2.2). Catalysed by alkenylglycerophosphocholine hydrolase: TMEM86A, TMEM86B.
* 1-(1-Alkenyl)-sn-glycero-3-phosphoethanolamine => O-1-Alk-1-enyl-2-acyl-sn-glycero-3-phosphoethanolamine. Acyl-CoA + 1-(1-Alkenyl)-sn-glycero-3-phosphoethanolamine <=> CoA + O-1-Alk-1-enyl-2-acyl-sn-glycero-3-phosphoethanolamine (R04413, EC 2.3.1.121). Catalysed by lysophospholipid acyltransferase: LPCAT4 (103673562).
* O-1-Alk-1-enyl-2-acyl-sn-glycero-3-phosphoethanolamine => 1-(1-Alkenyl)-sn-glycero-3-phosphoethanolamine. O-1-Alk-1-enyl-2-acyl-sn-glycero-3-phosphoethanolamine + H2O <=> 1-(1-Alkenyl)-sn-glycero-3-phosphoethanolamine + Carboxylate (R07379, EC 3.1.1.4). Catalysed by secretory phospholipase A2: PLA2G12A (103661738), PLA2G2D (103666594), PLA2G5 (103666595), 103666596, PLA2G2C (103666807), PLA2G2F (103666808), PLA2G12B (103667814), 103668617, PLA2G1B (103678328), PLA2G3 (103681088); phospholipase B1, membrane-associated: PLB1 (103671911); cytosolic phospholipase A2: PLA2G4A (103668635), PLA2G4E (103673432), PLA2G4F (103673531), PLA2G4D (103673532); calcium-independent phospholipase A2: PLA2G6 (103676531); HRAS-like suppressor 3: 103679410, PLAAT3 (103679412).
* 1-(1-Alkenyl)-sn-glycero-3-phosphoethanolamine => 1-(1-Alkenyl)-sn-glycerol. 1-(1-Alkenyl)-sn-glycero-3-phosphoethanolamine + H2O <=> 1-(1-Alkenyl)-sn-glycerol + Ethanolamine phosphate (R07380, EC 3.1.4.-). Catalysed by ectonucleotide pyrophosphatase/phosphodiesterase family member 6: ENPP6 (103680997).
* 1-(1-Alkenyl)-sn-glycero-3-phosphoethanolamine => 1-(1-Alkenyl)-sn-glycero-3-phosphate. 1-(1-Alkenyl)-sn-glycero-3-phosphoethanolamine + H2O <=> 1-(1-Alkenyl)-sn-glycero-3-phosphate + Ethanolamine (R07388, EC 3.1.4.39). Catalysed by ectonucleotide pyrophosphatase/phosphodiesterase family member 2: ENPP2 (103661594); lysophospholipase D: GDPD3 (103657828), GDPD1 (103667340).
* O-1-Alk-1-enyl-2-acyl-sn-glycero-3-phosphoethanolamine <=> 1-Alkenyl-2-acylglycerol. O-1-Alk-1-enyl-2-acyl-sn-glycero-3-phosphoethanolamine + CMP <=> 1-Alkenyl-2-acylglycerol + CDP-ethanolamine (R07384, EC 2.7.8.1). Catalysed by ethanolaminephosphotransferase: SELENOI (103671667); choline/ethanolamine phosphotransferase: CEPT1 (103675028).
* O-1-Alk-1-enyl-2-acyl-sn-glycero-3-phosphoethanolamine => 2-Acyl-1-(1-alkenyl)-sn-glycero-3-phosphate. O-1-Alk-1-enyl-2-acyl-sn-glycero-3-phosphoethanolamine + H2O <=> 2-Acyl-1-(1-alkenyl)-sn-glycero-3-phosphate + Ethanolamine (R07385, EC 3.1.4.4). Catalysed by phospholipase D1/2: 103660447, PLD1 (103676145); phospholipase D3/4: PLD3 (103661041), PLD4 (103676909).
* 1-Alkyl-2-acetyl-sn-glycerol => 2-Acetyl-1-alkyl-sn-glycero-3-phosphocholine. CDP-choline + 1-Alkyl-2-acetyl-sn-glycerol <=> CMP + 2-Acetyl-1-alkyl-sn-glycero-3-phosphocholine (R04321, EC 2.7.8.2). Catalysed by diacylglycerol cholinephosphotransferase: CHPT1 (103676503); choline/ethanolamine phosphotransferase: CEPT1.
* 2-Acetyl-1-alkyl-sn-glycero-3-phosphocholine => 1-Organyl-2-lyso-sn-glycero-3-phosphocholine. 2-Acetyl-1-alkyl-sn-glycero-3-phosphocholine + H2O <=> 1-Organyl-2-lyso-sn-glycero-3-phosphocholine + Acetate (R04452, EC 3.1.1.47). Catalysed by platelet-activating factor acetylhydrolase: PLA2G7 (103664032), PAFAH2 (103666524); platelet-activating factor acetylhydrolase IB subunit alpha: PAFAH1B1 (103667150); platelet-activating factor acetylhydrolase IB subunit beta/gamma: PAFAH1B2 (103662355), PAFAH1B3 (103680164).
* 1-Organyl-2-lyso-sn-glycero-3-phosphocholine => 2-Acetyl-1-alkyl-sn-glycero-3-phosphocholine. Acetyl-CoA + 1-Organyl-2-lyso-sn-glycero-3-phosphocholine <=> CoA + 2-Acetyl-1-alkyl-sn-glycero-3-phosphocholine (R03437, EC 2.3.1.67). Catalysed by lysophosphatidylcholine acyltransferase / lyso-PAF acetyltransferase: LPCAT2 (103673788), LPCAT1 (103679260); lysophospholipid acyltransferase: LPCAT4.
* 1-Organyl-2-lyso-sn-glycero-3-phosphocholine => 1-Radyl-2-acyl-sn-glycero-3-phosphocholine. Acyl-CoA + 1-Organyl-2-lyso-sn-glycero-3-phosphocholine <=> CoA + 1-Radyl-2-acyl-sn-glycero-3-phosphocholine (R03438, EC 2.3.1.23). Catalysed by lysophosphatidylcholine acyltransferase / lyso-PAF acetyltransferase: LPCAT2, LPCAT1.
* 1-Radyl-2-acyl-sn-glycero-3-phosphocholine => 1-Organyl-2-lyso-sn-glycero-3-phosphocholine. 1-Radyl-2-acyl-sn-glycero-3-phosphocholine + H2O <=> 1-Organyl-2-lyso-sn-glycero-3-phosphocholine + Carboxylate (R07387, EC 3.1.1.4). Catalysed by secretory phospholipase A2: PLA2G12A, PLA2G2D, PLA2G5, 103666596, PLA2G2C, PLA2G2F, PLA2G12B, 103668617, PLA2G1B, PLA2G3; phospholipase B1, membrane-associated: PLB1; cytosolic phospholipase A2: PLA2G4A, PLA2G4E, PLA2G4F, PLA2G4D; calcium-independent phospholipase A2: PLA2G6; HRAS-like suppressor 3: 103679410, PLAAT3.
* 2-Acyl-1-alkyl-sn-glycero-3-phosphate => 1-Alkyl-2-acylglycerol. 2-Acyl-1-alkyl-sn-glycero-3-phosphate + H2O <=> 1-Alkyl-2-acylglycerol + Orthophosphate (R04162, EC 3.1.3.4). Catalysed by phospholipid phosphatase: PLPP1 (103663676), PLPP3 (103670677), PLPP2 (103681620).
* 1-Alkyl-2-acylglycerol => 1-Alkyl-2-acylglycerophosphoethanolamine. CDP-ethanolamine + 1-Alkyl-2-acylglycerol <=> CMP + 1-Alkyl-2-acylglycerophosphoethanolamine (R06364, EC 2.7.8.1). Catalysed by ethanolaminephosphotransferase: SELENOI; choline/ethanolamine phosphotransferase: CEPT1.
* 1-Alkyl-2-acylglycerophosphoethanolamine => O-1-Alk-1-enyl-2-acyl-sn-glycero-3-phosphoethanolamine. 1-Alkyl-2-acylglycerophosphoethanolamine + 2 Ferrocytochrome b5 + Oxygen + 2 H+ <=> O-1-Alk-1-enyl-2-acyl-sn-glycero-3-phosphoethanolamine + 2 Ferricytochrome b5 + 2 H2O (R04571, EC 1.14.19.77). Catalysed by plasmanylethanolamine desaturase: 103669669.
* 1-Alkyl-2-acylglycerol => 1-Radyl-2-acyl-sn-glycero-3-phosphocholine. 1-Alkyl-2-acylglycerol + CDP-choline <=> 1-Radyl-2-acyl-sn-glycero-3-phosphocholine + CMP (R07389, EC 2.7.8.2). Catalysed by diacylglycerol cholinephosphotransferase: CHPT1; choline/ethanolamine phosphotransferase: CEPT1.
* Acylglycerone phosphate => O-Alkylglycerone phosphate. Acylglycerone phosphate + Long-chain alcohol <=> O-Alkylglycerone phosphate + Long-chain acid anion (R04311, EC 2.5.1.26). Catalysed by alkyldihydroxyacetonephosphate synthase: AGPS (103659606).

Modules complete in this genome
* Sulfoglycolipids biosynthesis, ceramide/1-alkyl-2-acylglycerol => sulfatide/seminolipid (M00067)
